Myo-inositol degradation into D-glucuronate in Colletotrichum chlorophyti

Class: Polyol metabolism. Proteins placed by automatic annotation (unreviewed entries).

Sub-pathway: D-glucuronate from myo-inositol
Step 1 of 1: inositol oxygenase (EC 1.13.99.1). Genes: CCHL11_10025 (A0A1Q8RAE1)
  myo-inositol + O2 = D-glucuronate + H2O + H(+) [RHEA:23696]
